Clusters of the STRING functional association network
Organism: Lactuca sativa

Mixed, incl. Primary meristem tissue development, and Trypsin-like peptidase domain: LSAT_5X142561, LSAT_2X19441, LSAT_9X11760, LSAT_7X26420, LSAT_8X144000, LSAT_1X124100, LSAT_2X92021, LSAT_4X182500, LSAT_8X147560, LSAT_8X147640, LSAT_1X55341, LSAT_1X55320, LSAT_5X180061, LSAT_4X95100, LSAT_7X86140
Ethylene-responsive protein kinase Le-CTR1, and Primary meristem tissue development: LSAT_5X142561, LSAT_2X19441, LSAT_8X144000, LSAT_4X182500, LSAT_5X180061
Mixed, incl. Dullard phosphatase domain, eukaryotic, and Primary meristem tissue development: LSAT_9X11760, LSAT_7X26420, LSAT_8X147640, LSAT_1X55341, LSAT_1X55320
Mixed, incl. RPM1-interacting protein 4/NOI4, and Virus X resistance protein-like, coiled-coil domain: LSAT_6X60701, LSAT_2X46760, LSAT_9X103760, LSAT_9X15261, LSAT_9X86901, LSAT_9X121401, LSAT_5X83301, LSAT_6X54400, LSAT_7X108321, LSAT_2X92960, LSAT_4X62941
RPM1-interacting protein 4/NOI4, and Plant-pathogen interaction: LSAT_6X60701, LSAT_9X86901, LSAT_9X121401, LSAT_7X108321, LSAT_4X62941
Macromolecule depalmitoylation, and Voltage-gated anion channel activity: LSAT_7X65741, LSAT_1X129821, LSAT_8X119601, LSAT_4X156320, LSAT_7X87581, LSAT_5X124161, LSAT_7X95440, LSAT_7X15740, LSAT_7X16701, LSAT_2X133560, LSAT_5X261, LSAT_7X58821, LSAT_5X98900, LSAT_5X51980, LSAT_5X90860, LSAT_9X121760, LSAT_6X22260, LSAT_5X92300, LSAT_2X79421, LSAT_3X51840, LSAT_4X36221, LSAT_7X77061, LSAT_4X106341, LSAT_3X95100, LSAT_4X174121, LSAT_3X137060, LSAT_3X66020, LSAT_8X87861, LSAT_6X42661, LSAT_7X83220, LSAT_3X80521, LSAT_3X3140, LSAT_8X61440, LSAT_5X31640, LSAT_8X48780, LSAT_9X107121, LSAT_8X133220, LSAT_8X132661, LSAT_0X5721, LSAT_4X78380, LSAT_8X8000, LSAT_2X74800, LSAT_2X31840, LSAT_0X40241, LSAT_5X107340, LSAT_9X117201, LSAT_7X113161, LSAT_4X51361, LSAT_8X6281, LSAT_3X13640, LSAT_1X33581, LSAT_7X34821
Macromolecule depalmitoylation, and Voltage-gated chloride channel activity: LSAT_7X65741, LSAT_8X119601, LSAT_7X95440, LSAT_5X261, LSAT_7X58821, LSAT_5X98900, LSAT_5X90860, LSAT_9X121760, LSAT_6X22260, LSAT_5X92300, LSAT_2X79421, LSAT_3X51840, LSAT_4X36221, LSAT_7X77061, LSAT_4X106341, LSAT_3X95100, LSAT_4X174121, LSAT_3X137060, LSAT_6X42661, LSAT_7X83220, LSAT_3X80521, LSAT_8X61440, LSAT_5X31640, LSAT_8X48780, LSAT_8X132661, LSAT_0X5721, LSAT_4X78380, LSAT_2X74800, LSAT_2X31840, LSAT_0X40241, LSAT_7X113161, LSAT_4X51361, LSAT_3X13640, LSAT_1X33581, LSAT_7X34821
Voltage-gated chloride channel activity, and Transporter-associated domain: LSAT_7X65741, LSAT_8X119601, LSAT_7X95440, LSAT_5X261, LSAT_7X58821, LSAT_9X121760, LSAT_3X51840, LSAT_4X36221, LSAT_7X77061, LSAT_3X137060, LSAT_6X42661, LSAT_7X83220, LSAT_8X61440, LSAT_8X48780, LSAT_8X132661, LSAT_2X74800, LSAT_7X113161, LSAT_4X51361, LSAT_3X13640
Voltage-gated chloride channel activity, and Transporter-associated domain: LSAT_8X119601, LSAT_7X95440, LSAT_5X261, LSAT_9X121760, LSAT_4X36221, LSAT_7X77061, LSAT_3X137060, LSAT_7X83220, LSAT_8X61440, LSAT_8X132661, LSAT_7X113161, LSAT_4X51361, LSAT_3X13640
Voltage gated chloride channel, and Regulation of proton transport: LSAT_5X261, LSAT_9X121760, LSAT_7X77061, LSAT_8X132661, LSAT_4X51361
Chloride channel complex, and Leaf vascular tissue pattern formation: LSAT_7X65741, LSAT_7X58821, LSAT_3X51840, LSAT_6X42661, LSAT_8X48780, LSAT_2X74800
Valine-tRNA ligase, and Glycine-tRNA ligase, beta subunit: LSAT_0X3280, LSAT_5X158961, LSAT_9X91680, LSAT_7X60700, LSAT_7X60720
Macromolecule depalmitoylation: LSAT_5X98900, LSAT_5X90860, LSAT_6X22260, LSAT_5X92300, LSAT_2X79421, LSAT_4X106341, LSAT_3X95100, LSAT_4X174121, LSAT_3X80521, LSAT_5X31640, LSAT_0X5721, LSAT_4X78380, LSAT_2X31840, LSAT_0X40241, LSAT_1X33581, LSAT_7X34821
Macromolecule depalmitoylation: LSAT_5X98900, LSAT_5X90860, LSAT_6X22260, LSAT_5X92300, LSAT_3X95100, LSAT_3X80521, LSAT_5X31640, LSAT_0X5721, LSAT_4X78380, LSAT_0X40241, LSAT_7X34821
Palmitoyl hydrolase activity, and Macromolecule depalmitoylation: LSAT_3X95100, LSAT_5X31640, LSAT_0X5721, LSAT_0X40241, LSAT_7X34821
Mixed, incl. S-type anion channel, and Cellular response to carbon dioxide: LSAT_1X129821, LSAT_4X156320, LSAT_7X87581, LSAT_5X124161, LSAT_7X15740, LSAT_7X16701, LSAT_2X133560, LSAT_5X51980, LSAT_3X66020, LSAT_8X87861, LSAT_3X3140, LSAT_9X107121, LSAT_8X133220, LSAT_8X8000, LSAT_5X107340, LSAT_9X117201, LSAT_8X6281
Mixed, incl. Cellular response to carbon dioxide, and S-type anion channel: LSAT_4X156320, LSAT_7X87581, LSAT_2X133560, LSAT_5X51980, LSAT_3X66020, LSAT_8X87861, LSAT_3X3140, LSAT_8X133220, LSAT_8X8000, LSAT_5X107340, LSAT_9X117201, LSAT_8X6281
Mixed, incl. Sodium, and Potassium channel: LSAT_4X156320, LSAT_7X87581, LSAT_5X51980, LSAT_3X66020, LSAT_9X117201, LSAT_8X6281
Microbody membrane, and Mpv17/PMP22: LSAT_2X128600, LSAT_2X25161, LSAT_5X70900, LSAT_8X73101, LSAT_8X54380, LSAT_5X23900, LSAT_8X15560, LSAT_3X1001, LSAT_7X24160, LSAT_5X153420, LSAT_4X75281, LSAT_4X13500, LSAT_8X82540, LSAT_1X22761, LSAT_5X241, LSAT_5X147680, LSAT_3X100060, LSAT_5X116980, LSAT_4X64780, LSAT_9X65621, LSAT_7X111041, LSAT_2X66041, LSAT_5X75300, LSAT_9X34621, LSAT_5X79500, LSAT_3X88120, LSAT_1X90541, LSAT_5X124440, LSAT_3X4241, LSAT_8X13220, LSAT_8X104980, LSAT_9X57081, LSAT_8X25181, LSAT_8X1020, LSAT_4X121700, LSAT_3X85040, LSAT_7X8041, LSAT_7X5861, LSAT_1X7480, LSAT_1X3400, LSAT_0X13460, LSAT_7X10461, LSAT_8X35540, LSAT_0X10441, LSAT_6X98420, LSAT_5X179621, LSAT_2X121880, LSAT_4X101520, LSAT_2X97540, LSAT_4X70141, LSAT_2X37881, LSAT_1X127180, LSAT_1X6720, LSAT_7X16981, LSAT_6X91040, LSAT_3X70401
Microbody membrane, and acyl-CoA binding: LSAT_2X128600, LSAT_2X25161, LSAT_5X70900, LSAT_8X73101, LSAT_8X54380, LSAT_5X23900, LSAT_8X15560, LSAT_3X1001, LSAT_7X24160, LSAT_5X153420, LSAT_4X75281, LSAT_4X13500, LSAT_8X82540, LSAT_5X241, LSAT_5X147680, LSAT_3X100060, LSAT_5X116980, LSAT_9X65621, LSAT_7X111041, LSAT_2X66041, LSAT_5X75300, LSAT_9X34621, LSAT_5X79500, LSAT_3X88120, LSAT_1X90541, LSAT_5X124440, LSAT_3X4241, LSAT_8X13220, LSAT_8X104980, LSAT_9X57081, LSAT_8X25181, LSAT_8X1020, LSAT_4X121700, LSAT_3X85040, LSAT_7X8041, LSAT_7X5861, LSAT_1X7480, LSAT_1X3400, LSAT_0X13460, LSAT_7X10461, LSAT_8X35540, LSAT_6X98420, LSAT_2X121880, LSAT_4X101520, LSAT_2X97540, LSAT_2X37881, LSAT_1X127180, LSAT_1X6720, LSAT_7X16981, LSAT_6X91040, LSAT_3X70401
Microbody membrane: LSAT_2X128600, LSAT_2X25161, LSAT_8X73101, LSAT_8X54380, LSAT_5X23900, LSAT_3X1001, LSAT_7X24160, LSAT_5X153420, LSAT_4X75281, LSAT_4X13500, LSAT_8X82540, LSAT_5X241, LSAT_5X147680, LSAT_3X100060, LSAT_5X116980, LSAT_9X65621, LSAT_7X111041, LSAT_2X66041, LSAT_5X75300, LSAT_9X34621, LSAT_5X79500, LSAT_1X90541, LSAT_3X4241, LSAT_8X13220, LSAT_8X104980, LSAT_9X57081, LSAT_8X25181, LSAT_8X1020, LSAT_4X121700, LSAT_3X85040, LSAT_7X8041, LSAT_7X5861, LSAT_1X7480, LSAT_1X3400, LSAT_0X13460, LSAT_7X10461, LSAT_8X35540, LSAT_6X98420, LSAT_2X121880, LSAT_4X101520, LSAT_2X97540, LSAT_2X37881, LSAT_1X127180, LSAT_1X6720, LSAT_6X91040, LSAT_3X70401
Class I peroxisomal membrane protein import, and Peroxisomal membrane transport: LSAT_2X128600, LSAT_2X25161, LSAT_8X73101, LSAT_8X54380, LSAT_5X23900, LSAT_3X1001, LSAT_7X24160, LSAT_5X153420, LSAT_4X75281, LSAT_4X13500, LSAT_8X82540, LSAT_5X241, LSAT_5X147680, LSAT_3X100060, LSAT_5X116980, LSAT_7X111041, LSAT_5X75300, LSAT_5X79500, LSAT_1X90541, LSAT_3X4241, LSAT_8X13220, LSAT_8X104980, LSAT_9X57081, LSAT_8X25181, LSAT_8X1020, LSAT_4X121700, LSAT_3X85040, LSAT_7X8041, LSAT_7X5861, LSAT_1X7480, LSAT_1X3400, LSAT_0X13460, LSAT_8X35540, LSAT_6X98420, LSAT_2X121880, LSAT_2X97540, LSAT_2X37881, LSAT_1X127180, LSAT_1X6720, LSAT_6X91040, LSAT_3X70401
Class I peroxisomal membrane protein import, and Long-chain fatty acid transporter activity: LSAT_2X128600, LSAT_2X25161, LSAT_8X73101, LSAT_5X23900, LSAT_3X1001, LSAT_5X153420, LSAT_8X82540, LSAT_5X147680, LSAT_3X100060, LSAT_5X116980, LSAT_7X111041, LSAT_5X75300, LSAT_3X4241, LSAT_8X104980, LSAT_9X57081, LSAT_8X1020, LSAT_4X121700, LSAT_7X8041, LSAT_7X5861, LSAT_1X7480, LSAT_1X3400, LSAT_6X98420, LSAT_2X121880, LSAT_2X97540, LSAT_1X127180, LSAT_6X91040
Class I peroxisomal membrane protein import: LSAT_2X128600, LSAT_2X25161, LSAT_8X73101, LSAT_3X1001, LSAT_5X153420, LSAT_8X82540, LSAT_5X147680, LSAT_3X100060, LSAT_5X116980, LSAT_7X111041, LSAT_8X104980, LSAT_9X57081, LSAT_4X121700, LSAT_7X8041, LSAT_7X5861, LSAT_1X7480, LSAT_1X3400, LSAT_6X98420, LSAT_2X121880, LSAT_1X127180, LSAT_6X91040
Valyl tRNA synthetase tRNA binding arm, and Glycyl-tRNA synthetase: LSAT_4X39461, LSAT_7X60741, LSAT_8X125820, LSAT_5X61861, LSAT_3X65141
Integral component of peroxisomal membrane, and SbmA/BacA-like family: LSAT_2X128600, LSAT_2X25161, LSAT_8X73101, LSAT_3X1001, LSAT_8X82540, LSAT_5X147680, LSAT_5X116980, LSAT_7X111041, LSAT_4X121700, LSAT_7X8041, LSAT_7X5861, LSAT_1X7480, LSAT_1X3400, LSAT_6X98420, LSAT_6X91040
Integral component of peroxisomal membrane, and Protein import into peroxisome membrane: LSAT_2X128600, LSAT_2X25161, LSAT_3X1001, LSAT_8X82540, LSAT_4X121700, LSAT_7X8041, LSAT_7X5861, LSAT_1X7480, LSAT_1X3400, LSAT_6X91040
Protein import into peroxisome membrane, and Peroxisomal biogenesis factor 11: LSAT_3X1001, LSAT_4X121700, LSAT_7X8041, LSAT_1X7480, LSAT_6X91040
Protein import into peroxisome matrix: LSAT_8X54380, LSAT_7X24160, LSAT_4X75281, LSAT_4X13500, LSAT_5X241, LSAT_5X79500, LSAT_1X90541, LSAT_8X13220, LSAT_8X25181, LSAT_3X85040, LSAT_0X13460, LSAT_8X35540, LSAT_2X37881, LSAT_1X6720, LSAT_3X70401
Protein import into peroxisome matrix: LSAT_8X54380, LSAT_7X24160, LSAT_4X75281, LSAT_4X13500, LSAT_5X241, LSAT_5X79500, LSAT_8X25181, LSAT_3X85040, LSAT_8X35540, LSAT_1X6720
Peroxisomal importomer complex, and Peroxisome targeting sequence binding: LSAT_7X24160, LSAT_4X75281, LSAT_5X241, LSAT_5X79500, LSAT_8X25181
Mixed, incl. Beta-galactosidase jelly roll domain, and Protein deglycosylation: LSAT_3X46781, LSAT_3X18820, LSAT_2X125521, LSAT_2X119141, LSAT_8X5441
Lipocalin Blc-like, and Mpv17/PMP22: LSAT_9X111641, LSAT_9X112320, LSAT_8X61241, LSAT_8X61201, LSAT_7X85641
Endosomal Sorting Complex Required For Transport (ESCRT): LSAT_6X44161, LSAT_5X70341, LSAT_0X42020, LSAT_0X39180, LSAT_4X20101, LSAT_6X28160, LSAT_0X22560, LSAT_8X92380, LSAT_9X90720, LSAT_5X141861, LSAT_5X141241, LSAT_8X167261, LSAT_5X159981, LSAT_6X1380, LSAT_1X61700, LSAT_1X61740, LSAT_1X62640, LSAT_1X64020, LSAT_1X61720, LSAT_7X21840, LSAT_6X22060, LSAT_7X31280, LSAT_1X90081, LSAT_2X123700, LSAT_7X109480, LSAT_4X99060, LSAT_2X102821, LSAT_9X8120, LSAT_9X44101, LSAT_8X95460, LSAT_8X88000, LSAT_6X78520, LSAT_3X25820, LSAT_8X39240, LSAT_8X38921, LSAT_2X105880, LSAT_1X108060, LSAT_6X113321, LSAT_5X84081, LSAT_5X30201, LSAT_3X16800, LSAT_4X96201, LSAT_7X12560, LSAT_6X7580, LSAT_5X125700, LSAT_5X125660, LSAT_2X74980, LSAT_3X109540, LSAT_8X68441, LSAT_2X100520, LSAT_1X36520, LSAT_8X118080, LSAT_1X80080, LSAT_6X103501, LSAT_4X78080, LSAT_7X33820, LSAT_4X65440, LSAT_4X38601, LSAT_0X7500, LSAT_0X21121
Endosomal Sorting Complex Required For Transport (ESCRT): LSAT_6X44161, LSAT_0X39180, LSAT_6X28160, LSAT_0X22560, LSAT_8X92380, LSAT_9X90720, LSAT_5X141861, LSAT_5X141241, LSAT_8X167261, LSAT_5X159981, LSAT_6X1380, LSAT_1X61700, LSAT_1X61740, LSAT_1X62640, LSAT_1X64020, LSAT_1X61720, LSAT_7X21840, LSAT_6X22060, LSAT_7X31280, LSAT_1X90081, LSAT_2X123700, LSAT_7X109480, LSAT_4X99060, LSAT_2X102821, LSAT_9X8120, LSAT_9X44101, LSAT_8X88000, LSAT_6X78520, LSAT_3X25820, LSAT_8X39240, LSAT_8X38921, LSAT_2X105880, LSAT_1X108060, LSAT_6X113321, LSAT_5X84081, LSAT_5X30201, LSAT_3X16800, LSAT_4X96201, LSAT_7X12560, LSAT_6X7580, LSAT_5X125700, LSAT_5X125660, LSAT_2X74980, LSAT_3X109540, LSAT_8X68441, LSAT_2X100520, LSAT_1X36520, LSAT_8X118080, LSAT_1X80080, LSAT_6X103501, LSAT_4X78080, LSAT_7X33820, LSAT_4X38601, LSAT_0X7500, LSAT_0X21121
Endosomal Sorting Complex Required For Transport (ESCRT): LSAT_6X44161, LSAT_6X28160, LSAT_0X22560, LSAT_8X92380, LSAT_9X90720, LSAT_5X141861, LSAT_5X141241, LSAT_8X167261, LSAT_5X159981, LSAT_6X1380, LSAT_1X61700, LSAT_1X61740, LSAT_1X62640, LSAT_1X64020, LSAT_1X61720, LSAT_7X21840, LSAT_6X22060, LSAT_7X31280, LSAT_1X90081, LSAT_2X123700, LSAT_7X109480, LSAT_4X99060, LSAT_2X102821, LSAT_9X8120, LSAT_9X44101, LSAT_6X78520, LSAT_3X25820, LSAT_2X105880, LSAT_1X108060, LSAT_6X113321, LSAT_5X84081, LSAT_5X30201, LSAT_3X16800, LSAT_4X96201, LSAT_7X12560, LSAT_6X7580, LSAT_5X125700, LSAT_5X125660, LSAT_2X74980, LSAT_8X68441, LSAT_2X100520, LSAT_1X36520, LSAT_8X118080, LSAT_1X80080, LSAT_6X103501, LSAT_4X78080, LSAT_7X33820, LSAT_4X38601, LSAT_0X7500, LSAT_0X21121
Endosomal Sorting Complex Required For Transport (ESCRT): LSAT_6X44161, LSAT_6X28160, LSAT_8X92380, LSAT_9X90720, LSAT_5X141861, LSAT_5X141241, LSAT_8X167261, LSAT_6X1380, LSAT_1X61700, LSAT_1X61740, LSAT_1X62640, LSAT_1X64020, LSAT_1X61720, LSAT_7X21840, LSAT_7X31280, LSAT_1X90081, LSAT_2X123700, LSAT_7X109480, LSAT_4X99060, LSAT_2X102821, LSAT_9X8120, LSAT_9X44101, LSAT_6X78520, LSAT_3X25820, LSAT_2X105880, LSAT_1X108060, LSAT_6X113321, LSAT_5X84081, LSAT_5X30201, LSAT_4X96201, LSAT_7X12560, LSAT_6X7580, LSAT_5X125700, LSAT_5X125660, LSAT_2X74980, LSAT_8X68441, LSAT_2X100520, LSAT_1X36520, LSAT_8X118080, LSAT_6X103501, LSAT_4X78080, LSAT_7X33820, LSAT_4X38601, LSAT_0X7500, LSAT_0X21121
Endosomal Sorting Complex Required For Transport (ESCRT): LSAT_6X44161, LSAT_6X28160, LSAT_8X92380, LSAT_9X90720, LSAT_5X141861, LSAT_5X141241, LSAT_8X167261, LSAT_1X61700, LSAT_1X62640, LSAT_1X64020, LSAT_1X61720, LSAT_7X31280, LSAT_1X90081, LSAT_2X123700, LSAT_7X109480, LSAT_4X99060, LSAT_2X102821, LSAT_9X8120, LSAT_9X44101, LSAT_3X25820, LSAT_1X108060, LSAT_6X113321, LSAT_5X84081, LSAT_5X30201, LSAT_4X96201, LSAT_7X12560, LSAT_6X7580, LSAT_5X125700, LSAT_5X125660, LSAT_2X74980, LSAT_8X68441, LSAT_2X100520, LSAT_1X36520, LSAT_8X118080, LSAT_6X103501, LSAT_4X78080, LSAT_7X33820, LSAT_4X38601, LSAT_0X7500, LSAT_0X21121
Endosomal Sorting Complex Required For Transport (ESCRT): LSAT_6X44161, LSAT_6X28160, LSAT_8X92380, LSAT_9X90720, LSAT_5X141861, LSAT_5X141241, LSAT_8X167261, LSAT_1X61700, LSAT_1X62640, LSAT_1X64020, LSAT_1X61720, LSAT_7X31280, LSAT_1X90081, LSAT_7X109480, LSAT_4X99060, LSAT_2X102821, LSAT_9X8120, LSAT_9X44101, LSAT_3X25820, LSAT_1X108060, LSAT_6X113321, LSAT_5X30201, LSAT_4X96201, LSAT_7X12560, LSAT_6X7580, LSAT_5X125660, LSAT_8X68441, LSAT_2X100520, LSAT_1X36520, LSAT_8X118080, LSAT_6X103501, LSAT_7X33820, LSAT_4X38601, LSAT_0X7500, LSAT_0X21121
ESCRT complex, and MIT domain superfamily: LSAT_6X44161, LSAT_6X28160, LSAT_8X92380, LSAT_9X90720, LSAT_5X141861, LSAT_5X141241, LSAT_8X167261, LSAT_1X61700, LSAT_1X62640, LSAT_1X64020, LSAT_7X31280, LSAT_1X90081, LSAT_7X109480, LSAT_2X102821, LSAT_9X8120, LSAT_3X25820, LSAT_6X113321, LSAT_5X30201, LSAT_4X96201, LSAT_7X12560, LSAT_6X7580, LSAT_2X100520, LSAT_1X36520, LSAT_8X118080, LSAT_6X103501, LSAT_7X33820, LSAT_4X38601, LSAT_0X7500, LSAT_0X21121
